Exopolysaccharide biosynthesis - Candidatus Pelagibacter giovannonii
KEGG pathway peg00543
Organism: Candidatus Pelagibacter giovannonii (Prokaryotes > Bacteria > Alphaproteobacteria > Pelagibacter)
The steps and any description are KEGG's general ones. This genome's genes are matched to them by orthology.
Class: Metabolism > Glycan biosynthesis and metabolism

[Genes]
  E5R92_03260: undecaprenyl/decaprenyl-phosphate alpha-N-acetylglucosaminyl 1-phosphate transferase [K02851; EC 2.7.8.33, 2.7.8.35]
  cysE (E5R92_02050): serine O-acetyltransferase [K00640; EC 2.3.1.30]
